Organism: Utricularia gibba
Source: MapMan bin assignment (PLAZA 5.0)

Genes assigned to this bin (1):
- unitig_748.g7432

MapMan bin: Lipid metabolism > fatty acid biosynthesis > mitochondrial fatty acid synthase (mtFAS) system > malonyl-CoA synthetase (mtMCS)
Identifier: 5.1.5.3
Parent bin: Lipid metabolism > fatty acid biosynthesis > mitochondrial fatty acid synthase (mtFAS) system
